Regulon: Achn339681 targets
Species: Actinidia chinensis
Database: PlantRegMap
Method: promoter scan with the factor's binding motif, no further support

Genes with the motif in their promoter (1660):
Achn000731, Achn000761, Achn000881, Achn001211, Achn001221, Achn001541, Achn001651, Achn002191, Achn002501, Achn003141, Achn003311, Achn003581, Achn003701, Achn003921, Achn004171, Achn004471, Achn004531, Achn004921, Achn005061, Achn005091, Achn005181, Achn005271, Achn005421, Achn005491, Achn005971,
Achn006011, Achn006261, Achn006271, Achn006311, Achn006321, Achn006441, Achn006451, Achn006621, Achn006911, Achn007111, Achn008921, Achn009061, Achn009211, Achn010121, Achn010521, Achn010561, Achn011001, Achn011321, Achn011531, Achn011991, Achn012111, Achn012161, Achn012561, Achn012641, Achn012711,
Achn012721, Achn012761, Achn013681, Achn014021, Achn014871, Achn015051, Achn015161, Achn015241, Achn015271, Achn015471, Achn015581, Achn015821, Achn015991, Achn017031, Achn017321, Achn017931, Achn018581, Achn018601, Achn018611, Achn018681, Achn018731, Achn018861, Achn018991, Achn019431, Achn019581,
Achn019801, Achn019841, Achn019861, Achn019941, Achn020191, Achn020401, Achn020571, Achn020771, Achn021351, Achn021361, Achn021631, Achn021861, Achn022071, Achn022441, Achn022551, Achn022841, Achn023021, Achn023401, Achn023441, Achn023501, Achn023791, Achn024071, Achn024151, Achn024331, Achn024361,
Achn024451, Achn024671, Achn024691, Achn024831, Achn025261, Achn026031, Achn026361, Achn026961, Achn026981, Achn027231, Achn027261, Achn027471, Achn027501, Achn027511, Achn027731, Achn028141, Achn028361, Achn029141, Achn029921, Achn030371, Achn030711, Achn031171, Achn031271, Achn031361, Achn031411,
Achn032111, Achn032141, Achn032321, Achn033021, Achn033491, Achn033571, Achn033921, Achn034041, Achn034301, Achn034511, Achn035101, Achn035281, Achn035511, Achn035591, Achn035601, Achn035751, Achn035781, Achn035851, Achn036041, Achn036331, Achn036581, Achn036851, Achn037061, Achn037101, Achn037641,
Achn037651, Achn038041, Achn038451, Achn038741, Achn038811, Achn039121, Achn039231, Achn039481, Achn039591, Achn040041, Achn040211, Achn040361, Achn040421, Achn040931, Achn041241, Achn041261, Achn041341, Achn041831, Achn042181, Achn042351, Achn042691, Achn043221, Achn043261, Achn043271, Achn043291,
Achn043351, Achn043371, Achn043531, Achn044091, Achn046111, Achn046231, Achn046881, Achn046911, Achn047001, Achn047681, Achn047751, Achn048171, Achn048181, Achn048251, Achn048291, Achn048361, Achn049281, Achn049301, Achn049311, Achn049561, Achn049711, Achn049771, Achn049811, Achn049861, Achn050071,
Achn050171, Achn050201, Achn050491, Achn050551, Achn050681, Achn051001, Achn051121, Achn051131, Achn051421, Achn051491, Achn051701, Achn051731, Achn051791, Achn051931, Achn052051, Achn052121, Achn052151, Achn052231, Achn052291, Achn052771, Achn052971, Achn053581, Achn054361, Achn054441, Achn054461,
Achn055361, Achn055431, Achn055531, Achn055541, Achn055821, Achn056671, Achn056921, Achn057501, Achn058211, Achn058241, Achn058371, Achn058381, Achn059131, Achn059141, Achn059531, Achn060131, Achn060291, Achn060631, Achn060911, Achn060991, Achn061201, Achn062291, Achn062551, Achn062591, Achn062921,
Achn063301, Achn063581, Achn063771, Achn063851, Achn064341, Achn064361, Achn064651, Achn065221, Achn065241, Achn065291, Achn066051, Achn066711, Achn067291, Achn067481, Achn067511, Achn068321, Achn068361, Achn068601, Achn068791, Achn069541, Achn069911, Achn069991, Achn070291, Achn070301, Achn070321,
Achn070431, Achn070771, Achn070831, Achn071281, Achn071711, Achn071731, Achn072371, Achn072461, Achn072531, Achn073081, Achn073111, Achn073171, Achn073381, Achn073581, Achn074031, Achn075031, Achn075191, Achn075201, Achn075521, Achn075561, Achn076001, Achn076251, Achn076391, Achn076411, Achn076891,
Achn077131, Achn077381, Achn077441, Achn078161, Achn078421, Achn078461, Achn078501, Achn078831, Achn079231, Achn079721, Achn079841, Achn079931, Achn080321, Achn080471, Achn080551, Achn081361, Achn081891, Achn082481, Achn082871, Achn083031, Achn083831, Achn083891, Achn084251, Achn084491, Achn084611,
Achn084981, Achn085151, Achn085171, Achn085461, Achn085551, Achn085571, Achn086281, Achn086301, Achn086511, Achn086761, Achn086911, Achn087041, Achn087351, Achn087481, Achn087611, Achn088531, Achn089081, Achn089321, Achn089641, Achn089941, Achn090531, Achn090911, Achn090981, Achn091061, Achn091311,
Achn091631, Achn092091, Achn092631, Achn092751, Achn092781, Achn093111, Achn093211, Achn093241, Achn093741, Achn093821, Achn094121, Achn094271, Achn094541, Achn094601, Achn094771, Achn094811, Achn094891, Achn095061, Achn095671, Achn095711, Achn095761, Achn095771, Achn095801, Achn096071, Achn096211,
Achn096271, Achn096861, Achn097281, Achn097551, Achn097821, Achn098371, Achn098391, Achn098621, Achn098831, Achn099041, Achn099111, Achn099341, Achn099501, Achn099731, Achn099801, Achn100271, Achn100561, Achn100721, Achn100771, Achn101271, Achn101341, Achn101621, Achn102001, Achn102191, Achn102281,
Achn102291, Achn102661, Achn103761, Achn103921, Achn103931, Achn104081, Achn104631, Achn104721, Achn105011, Achn105111, Achn105131, Achn105261, Achn105401, Achn106011, Achn106381, Achn106821, Achn107841, Achn108181, Achn108231, Achn108311, Achn108441, Achn108831, Achn109151, Achn109381, Achn109671,
Achn109891, Achn110401, Achn110411, Achn110561, Achn110591, Achn110621, Achn110661, Achn111051, Achn111341, Achn111511, Achn111591, Achn111601, Achn111701, Achn112111, Achn112681, Achn112721, Achn112771, Achn113181, Achn113411, Achn113471, Achn113781, Achn113921, Achn114261, Achn114441, Achn114531,
Achn114891, Achn115271, Achn115301, Achn115471, Achn115521, Achn116271, Achn116311, Achn116651, Achn116761, Achn117021, Achn117091, Achn117171, Achn117191, Achn117901, Achn118071, Achn118101, Achn118211, Achn118221, Achn118611, Achn118791, Achn119241, Achn120191, Achn120301, Achn120901, Achn121041,
Achn121181, Achn121531, Achn121591, Achn121601, Achn121771, Achn121801, Achn122091, Achn122371, Achn122561, Achn122861, Achn123111, Achn123161, Achn123481, Achn123531, Achn123781, Achn124111, Achn124151, Achn124461, Achn125191, Achn125321, Achn125361, Achn125411, Achn125811, Achn125901, Achn125981,
Achn125991, Achn126361, Achn126441, Achn126461, Achn127191, Achn127761, Achn128361, Achn128931, Achn129121, Achn129311, Achn129761, Achn129821, Achn129871, Achn129971, Achn130241, Achn130451, Achn130581, Achn131371, Achn131771, Achn132041, Achn132051, Achn132281, Achn132771, Achn133351, Achn133661,
Achn133861, Achn134001, Achn134411, Achn134421, Achn134641, Achn134951, Achn135161, Achn135381, Achn135491, Achn135771, Achn136411, Achn136421, Achn136651, Achn137021, Achn137041, Achn138321, Achn138361, Achn138381, Achn138611, Achn138651, Achn138901, Achn138981, Achn139041, Achn139081, Achn139091,
Achn139211, Achn139291, Achn139421, Achn139631, Achn139831, Achn140411, Achn140421, Achn140561, Achn140801, Achn141011, Achn141051, Achn141131, Achn141431, Achn141491, Achn141751, Achn141841, Achn141921, Achn142081, Achn142131, Achn142381, Achn142501, Achn143491, Achn143591, Achn143741, Achn144551,
Achn144651, Achn145021, Achn145061, Achn145211, Achn145231, Achn145371, Achn145511, Achn145791, Achn146121, Achn146501, Achn147021, Achn147051, Achn147491, Achn147621, Achn148161, Achn148571, Achn148721, Achn149111, Achn149121, Achn149591, Achn149771, Achn149921, Achn150281, Achn150821, Achn151081,
Achn152041, Achn152161, Achn152231, Achn152441, Achn153021, Achn153171, Achn153541, Achn153781, Achn154271, Achn154551, Achn154981, Achn155211, Achn155581, Achn155661, Achn155821, Achn155941, Achn156161, Achn156201, Achn156211, Achn156281, Achn156391, Achn156681, Achn156951, Achn157001, Achn157111,
Achn157211, Achn157721, Achn157971, Achn158061, Achn158811, Achn158891, Achn158971, Achn159131, Achn159241, Achn159461, Achn159871, Achn160301, Achn160701, Achn160861, Achn161011, Achn161251, Achn161931, Achn162061, Achn162261, Achn162301, Achn162841, Achn163221, Achn163491, Achn163601, Achn163751,
Achn163771, Achn164341, Achn164471, Achn164491, Achn164981, Achn165511, Achn166281, Achn166321, Achn166721, Achn166961, Achn167051, Achn167061, Achn167101, Achn167481, Achn167711, Achn167751, Achn167951, Achn167961, Achn168551, Achn168661, Achn168751, Achn168941, Achn169191, Achn169651, Achn170321,
Achn170351, Achn170441, Achn170551, Achn170851, Achn171331, Achn171351, Achn171611, Achn171941, Achn172021, Achn172151, Achn172431, Achn172511, Achn172551, Achn172621, Achn172751, Achn172901, Achn172911, Achn173151, Achn173211, Achn173471, Achn173791, Achn174091, Achn174171, Achn174211, Achn174351,
Achn174461, Achn174481, Achn174611, Achn175211, Achn175551, Achn175731, Achn176511, Achn176631, Achn176961, Achn177211, Achn177261, Achn177361, Achn177681, Achn177771, Achn178131, Achn178141, Achn178371, Achn178401, Achn178611, Achn178691, Achn178761, Achn178791, Achn178861, Achn179091, Achn179701,
Achn180531, Achn180551, Achn180631, Achn180851, Achn181271, Achn181851, Achn181951, Achn182111, Achn182371, Achn182381, Achn182401, Achn182821, Achn182861, Achn182941, Achn183011, Achn183031, Achn183101, Achn183161, Achn183191, Achn183771, Achn183861, Achn184331, Achn184621, Achn184701, Achn184711,
Achn185121, Achn185221, Achn185401, Achn186011, Achn186121, Achn186151, Achn186231, Achn186631, Achn186881, Achn187061, Achn187281, Achn187291, Achn187861, Achn188031, Achn188121, Achn188221, Achn188591, Achn188791, Achn189381, Achn189451, Achn189491, Achn189561, Achn189981, Achn190401, Achn190511,
Achn190691, Achn191421, Achn191501, Achn191531, Achn191571, Achn191921, Achn192161, Achn192211, Achn192481, Achn192491, Achn192721, Achn192831, Achn193091, Achn193101, Achn193451, Achn194161, Achn194671, Achn194711, Achn194901, Achn195121, Achn195501, Achn195731, Achn196271, Achn196411, Achn196621,
Achn196731, Achn196781, Achn197001, Achn197071, Achn197161, Achn197491, Achn197601, Achn197891, Achn198021, Achn199791, Achn199891, Achn199981, Achn200531, Achn200771, Achn200861, Achn201091, Achn201961, Achn202561, Achn203071, Achn203381, Achn203391, Achn203501, Achn203621, Achn203821, Achn204231,
Achn204521, Achn205011, Achn205451, Achn205491, Achn205811, Achn205861, Achn205951, Achn206251, Achn206361, Achn206401, Achn206761, Achn207081, Achn207391, Achn207431, Achn207511, Achn207711, Achn207901, Achn207941, Achn208141, Achn208191, Achn208241, Achn208551, Achn208651, Achn208661, Achn208851,
Achn209451, Achn209511, Achn209841, Achn210611, Achn210781, Achn211671, Achn212371, Achn212381, Achn212811, Achn212821, Achn213311, Achn213351, Achn214171, Achn214381, Achn214511, Achn214561, Achn214801, Achn214861, Achn215011, Achn215071, Achn215111, Achn215281, Achn215401, Achn215411, Achn215751,
Achn216301, Achn216361, Achn216401, Achn216511, Achn216531, Achn216991, Achn217001, Achn217221, Achn217381, Achn217581, Achn217681, Achn217801, Achn217841, Achn217861, Achn218041, Achn218311, Achn218541, Achn218741, Achn219651, Achn219941, Achn220361, Achn220491, Achn220631, Achn220691, Achn220851,
Achn221161, Achn221301, Achn221441, Achn221771, Achn221931, Achn222171, Achn222321, Achn222381, Achn222471, Achn222491, Achn222971, Achn223171, Achn223291, Achn223371, Achn223461, Achn223711, Achn223911, Achn224211, Achn224241, Achn224261, Achn224341, Achn224661, Achn224951, Achn224991, Achn225111,
Achn225121, Achn226301, Achn226311, Achn226931, Achn227081, Achn227371, Achn227461, Achn228181, Achn228581, Achn228701, Achn228891, Achn229151, Achn229401, Achn230051, Achn230141, Achn230751, Achn230981, Achn231001, Achn231061, Achn231081, Achn231211, Achn231431, Achn231441, Achn231631, Achn231891,
Achn232391, Achn233491, Achn234261, Achn234371, Achn234991, Achn235261, Achn235611, Achn236191, Achn236761, Achn236821, Achn237071, Achn237131, Achn237521, Achn238071, Achn238631, Achn238651, Achn238981, Achn239191, Achn239341, Achn239391, Achn239621, Achn239771, Achn239961, Achn240631, Achn240731,
Achn240911, Achn242211, Achn242461, Achn242741, Achn242871, Achn243101, Achn243271, Achn243711, Achn243791, Achn244321, Achn244371, Achn244651, Achn244721, Achn244761, Achn245401, Achn245531, Achn246141, Achn246181, Achn246301, Achn246521, Achn246741, Achn247111, Achn247141, Achn247191, Achn247381,
Achn247401, Achn247541, Achn247691, Achn247781, Achn247851, Achn247951, Achn248031, Achn248101, Achn248341, Achn248481, Achn248731, Achn248891, Achn249461, Achn249471, Achn249591, Achn249841, Achn250151, Achn250161, Achn250221, Achn250291, Achn250511, Achn250931, Achn251071, Achn251531, Achn251631,
Achn252331, Achn252751, Achn253821, Achn253911, Achn254321, Achn254571, Achn255661, Achn256111, Achn256201, Achn256491, Achn256641, Achn256871, Achn257051, Achn257171, Achn257191, Achn257691, Achn257801, Achn258101, Achn258161, Achn258421, Achn258561, Achn258701, Achn259111, Achn260001, Achn260281,
Achn260511, Achn260871, Achn261211, Achn262741, Achn262811, Achn263081, Achn263101, Achn263161, Achn263311, Achn263581, Achn263961, Achn264251, Achn264361, Achn264441, Achn264451, Achn264541, Achn265551, Achn265591, Achn265611, Achn265911, Achn266531, Achn266721, Achn266871, Achn266891, Achn267051,
Achn267091, Achn267121, Achn267411, Achn267761, Achn267931, Achn268101, Achn268431, Achn268571, Achn268601, Achn269091, Achn269101, Achn269221, Achn269381, Achn269591, Achn270021, Achn270931, Achn270971, Achn271251, Achn271371, Achn271551, Achn271781, Achn271901, Achn271921, Achn272391, Achn272531,
Achn272541, Achn272771, Achn272811, Achn272831, Achn272841, Achn272971, Achn273011, Achn273091, Achn273251, Achn273371, Achn273621, Achn273661, Achn273681, Achn273751, Achn273801, Achn273881, Achn275041, Achn275091, Achn275511, Achn276311, Achn276791, Achn276821, Achn276931, Achn276971, Achn277471,
Achn277731, Achn278141, Achn278201, Achn278641, Achn278911, Achn279141, Achn279201, Achn279211, Achn279261, Achn279731, Achn279881, Achn280081, Achn280231, Achn280471, Achn280731, Achn280751, Achn280841, Achn280931, Achn281791, Achn281831, Achn282041, Achn282101, Achn282241, Achn282571, Achn282701,
Achn282741, Achn282771, Achn283211, Achn283291, Achn283661, Achn283711, Achn283761, Achn283791, Achn283831, Achn283871, Achn283951, Achn284011, Achn284091, Achn285041, Achn285291, Achn285821, Achn285891, Achn286581, Achn286721, Achn287051, Achn287091, Achn287111, Achn287141, Achn287481, Achn287601,
Achn288381, Achn288911, Achn289291, Achn289361, Achn289681, Achn290001, Achn290021, Achn290651, Achn290771, Achn290941, Achn291181, Achn291261, Achn291441, Achn291761, Achn292051, Achn292151, Achn292341, Achn292361, Achn292571, Achn292781, Achn292811, Achn292821, Achn293331, Achn293371, Achn294261,
Achn294671, Achn294951, Achn295411, Achn295861, Achn296001, Achn296061, Achn296251, Achn296451, Achn296661, Achn296831, Achn296841, Achn296921, Achn296991, Achn297091, Achn297131, Achn297151, Achn297261, Achn297291, Achn297571, Achn297621, Achn297731, Achn297931, Achn297951, Achn298911, Achn299431,
Achn299441, Achn299561, Achn299581, Achn299621, Achn299871, Achn299881, Achn299931, Achn300291, Achn300801, Achn301281, Achn301291, Achn301481, Achn301861, Achn302011, Achn302881, Achn303111, Achn303221, Achn303231, Achn303341, Achn303421, Achn303591, Achn303661, Achn303721, Achn303731, Achn303891,
Achn304151, Achn304211, Achn304971, Achn305031, Achn305051, Achn305061, Achn305161, Achn305261, Achn305291, Achn305421, Achn305721, Achn305931, Achn306021, Achn306151, Achn306171, Achn306321, Achn306751, Achn306761, Achn307011, Achn307311, Achn307541, Achn307551, Achn307691, Achn308001, Achn308011,
Achn308081, Achn308201, Achn308241, Achn308381, Achn308451, Achn308631, Achn308661, Achn308951, Achn309191, Achn309441, Achn309591, Achn309811, Achn309931, Achn310001, Achn310031, Achn310121, Achn310411, Achn310841, Achn310881, Achn311001, Achn311011, Achn311071, Achn311101, Achn311441, Achn311601,
Achn311611, Achn311891, Achn311911, Achn311961, Achn312471, Achn312511, Achn312571, Achn313341, Achn313371, Achn313431, Achn314431, Achn314441, Achn314971, Achn315011, Achn315131, Achn315441, Achn316381, Achn316801, Achn316821, Achn317341, Achn317401, Achn317431, Achn317471, Achn317601, Achn317661,
Achn317931, Achn318241, Achn318341, Achn319091, Achn319461, Achn319521, Achn319731, Achn319951, Achn320071, Achn320081, Achn320131, Achn320201, Achn320221, Achn321071, Achn321091, Achn321151, Achn321451, Achn321631, Achn321691, Achn321771, Achn322061, Achn322801, Achn322811, Achn322891, Achn322951,
Achn323011, Achn323081, Achn323241, Achn323271, Achn323401, Achn323461, Achn323941, Achn323981, Achn324611, Achn324651, Achn324711, Achn325311, Achn325701, Achn325891, Achn326391, Achn326571, Achn326631, Achn326951, Achn327131, Achn327561, Achn327671, Achn328081, Achn328191, Achn328711, Achn328771,
Achn328931, Achn329071, Achn329081, Achn329251, Achn329461, Achn329471, Achn329701, Achn329831, Achn329841, Achn330701, Achn330721, Achn330811, Achn330901, Achn330941, Achn331221, Achn331361, Achn331521, Achn331591, Achn331711, Achn331971, Achn332131, Achn332271, Achn332291, Achn332591, Achn332661,
Achn332871, Achn332971, Achn333061, Achn333071, Achn333411, Achn333571, Achn333791, Achn333811, Achn333861, Achn334481, Achn334511, Achn334751, Achn334871, Achn334931, Achn335081, Achn335111, Achn335321, Achn335331, Achn335461, Achn335551, Achn336021, Achn336131, Achn336271, Achn336301, Achn336671,
Achn336701, Achn336881, Achn336951, Achn337021, Achn337061, Achn337131, Achn337211, Achn337261, Achn337811, Achn337861, Achn338351, Achn338491, Achn338531, Achn338551, Achn338831, Achn338881, Achn339501, Achn339861, Achn339971, Achn340071, Achn340541, Achn340921, Achn340961, Achn341031, Achn341351,
Achn341501, Achn341981, Achn342271, Achn342371, Achn342831, Achn342881, Achn343071, Achn343101, Achn343421, Achn344441, Achn344621, Achn344701, Achn344791, Achn345031, Achn345081, Achn345451, Achn345491, Achn345961, Achn346031, Achn346071, Achn346081, Achn346141, Achn346191, Achn346821, Achn346921,
Achn347051, Achn347121, Achn347441, Achn347621, Achn347771, Achn347891, Achn348421, Achn348901, Achn348991, Achn349091, Achn349161, Achn349551, Achn349761, Achn349971, Achn350391, Achn350931, Achn351431, Achn351481, Achn352361, Achn352501, Achn352931, Achn353311, Achn353411, Achn353771, Achn353861,
Achn354731, Achn354881, Achn355261, Achn355281, Achn355461, Achn355781, Achn355851, Achn356231, Achn356491, Achn356701, Achn357191, Achn358001, Achn358491, Achn358501, Achn358621, Achn359301, Achn359401, Achn359471, Achn359521, Achn359591, Achn359661, Achn359881, Achn360101, Achn360261, Achn360351,
Achn360791, Achn361001, Achn361061, Achn361671, Achn361701, Achn361771, Achn361921, Achn361981, Achn362051, Achn362221, Achn362361, Achn362571, Achn362621, Achn362831, Achn362851, Achn362991, Achn363171, Achn363581, Achn363861, Achn364571, Achn364961, Achn365001, Achn365341, Achn365371, Achn365941,
Achn365971, Achn366011, Achn366321, Achn366531, Achn366671, Achn366911, Achn367101, Achn367131, Achn367551, Achn368371, Achn368381, Achn368821, Achn368951, Achn368981, Achn369101, Achn369191, Achn369361, Achn369491, Achn369641, Achn370001, Achn370131, Achn370281, Achn370711, Achn370951, Achn370991,
Achn371031, Achn371401, Achn371481, Achn371621, Achn372481, Achn372551, Achn372871, Achn373061, Achn373261, Achn373391, Achn373411, Achn373601, Achn373801, Achn373891, Achn373971, Achn374081, Achn374191, Achn374211, Achn374491, Achn374991, Achn375411, Achn375451, Achn375881, Achn376131, Achn376361,
Achn376401, Achn376521, Achn376541, Achn376811, Achn376931, Achn376961, Achn377131, Achn377261, Achn377591, Achn377671, Achn377761, Achn377931, Achn378131, Achn378241, Achn378741, Achn378841, Achn379011, Achn379491, Achn379651, Achn380091, Achn380221, Achn380281, Achn380361, Achn380371, Achn380441,
Achn381001, Achn381211, Achn381321, Achn381461, Achn381881, Achn382471, Achn382731, Achn383121, Achn383341, Achn383561, Achn383681, Achn384221, Achn384811, Achn384891, Achn385021, Achn385661, Achn385921, Achn386841, Achn386901, Achn387291, Achn387671, Achn388091, Achn388771, Achn388851, Achn389021,
Achn389151, Achn389461, Achn389491, Achn389871, Achn389981, Achn390051, Achn390311, Achn390541, Achn390661, Achn390821
